# beta-Alanine metabolism - Vibrio cidicii
KEGG pathway vcid00410
Organism: Vibrio cidicii (Prokaryotes > Bacteria > other Gammaproteobacteria > Vibrio)
Derived from the reference map by orthology, which does not show that the pathway is active here.
Only part of this genome's gene assignments is listed here.
Class: Metabolism > Metabolism of other amino acids

Reactions:
* Propenoyl-CoA <=> 3-Hydroxypropionyl-CoA. 3-Hydroxypropionyl-CoA <=> Propenoyl-CoA + H2O (R03045, EC 4.2.1.17). Catalysed by 3-hydroxyacyl-CoA dehydrogenase / enoyl-CoA hydratase / 3-hydroxybutyryl-CoA epimerase: fadJ (ACSEYT_04190); 3-hydroxyacyl-CoA dehydrogenase / enoyl-CoA hydratase / 3-hydroxybutyryl-CoA epimerase / enoyl-CoA isomerase: fadB (ACSEYT_00105).
* beta-Alanine => Pantothenate. ATP + (R)-Pantoate + beta-Alanine <=> AMP + Diphosphate + Pantothenate (R02473, EC 6.3.2.1). Catalysed by pantoate--beta-alanine ligase: panC (ACSEYT_02810).
